superpathway of branched chain amino acid biosynthesis

Organism: Helianthus annuus
Source: SunflowerCyc enzyme list, placed on PMN pathways by enzyme name (computationally predicted pathway/genome database)

Reaction steps:
[L-valine biosynthesis]
1. H+ + 2 pyruvate => (S)-2-acetolactate + CO2 (EC 2.2.1.6; ACETOLACTSYN-RXN)
   enzyme: acetolactate synthase, encoded by HanXRQChr07g0194661, HanXRQChr09g0269591, HanXRQChr09g0273191, HanXRQChr02g0034691, HanXRQChr08g0217971
2. (S)-2-acetolactate + NADPH + H+ => (2R)-2,3-dihydroxy-3-methylbutanoate + NADP+ (EC 1.1.1.86; ACETOLACTREDUCTOISOM-RXN)
   enzyme: (2R)-2,3-dihydroxy-3-methylbutanoate:NADP+ oxidoreductase (isomerizing), encoded by HanXRQChr16g0526211, HanXRQChr13g0422371, HanXRQChr17g0539941, HanXRQChr17g0541211, HanXRQChr06g0171391, HanXRQChr03g0086961, HanXRQChr03g0067261, HanXRQChr03g0086661, HanXRQChr02g0059141, HanXRQChr02g0051221, HanXRQChr08g0218111
3. (2R)-2,3-dihydroxy-3-methylbutanoate => 3-methyl-2-oxobutanoate + H2O (EC 4.2.1.9; DIHYDROXYISOVALDEHYDRAT-RXN)
   enzyme: 2,3-dihydroxy-isovalerate dehydratase, encoded by HanXRQChr14g0435331, HanXRQChr14g0435341, HanXRQChr02g0059571
4. L-glutamate + 3-methyl-2-oxobutanoate <=> L-valine + 2-oxoglutarate (EC 2.6.1.42; BRANCHED-CHAINAMINOTRANSFERVAL-RXN)
   no enzyme is linked to this step in the database
[L-leucine biosynthesis]
5. acetyl-CoA + 3-methyl-2-oxobutanoate + H2O => (2S)-2-isopropylmalate + coenzyme A + H+ (EC 2.3.3.13; 2-ISOPROPYLMALATESYN-RXN)
   enzyme: 2-isopropylmalate synthase, encoded by HanXRQChr14g0426981, HanXRQChr14g0454131, HanXRQChr14g0426921, HanXRQChr14g0426931, HanXRQChr17g0556861, HanXRQChr02g0055051, HanXRQChr11g0345441, HanXRQChr11g0345431
6. (2S)-2-isopropylmalate <=> 2-isopropylmaleate + H2O (EC 4.2.1.33; 3-ISOPROPYLMALISOM-RXN)
   enzyme: (2S)-2-isopropylmalate hydro-lyase (2-isopropylmaleate-forming), encoded by HanXRQChr13g0417841, HanXRQChr14g0434761, HanXRQChr14g0434771, HanXRQChr01g0023041, HanXRQChr03g0088791
7. 2-isopropylmaleate + H2O <=> (2R,3S)-3-isopropylmalate (EC 4.2.1.33; RXN-8991)
   enzyme: 3-isopropylmalate dehydratase, encoded by HanXRQChr13g0417841, HanXRQChr14g0434761, HanXRQChr14g0434771, HanXRQChr01g0023041, HanXRQChr03g0088791
8. (2R,3S)-3-isopropylmalate + NAD+ => (2S)-2-isopropyl-3-oxosuccinate + NADH + H+ (EC 1.1.1.85; 3-ISOPROPYLMALDEHYDROG-RXN)
   enzyme: 3-isopropylmalate dehydrogenase, encoded by HanXRQChr16g0510241, HanXRQChr05g0163631, HanXRQChr01g0027931, HanXRQChr06g0181061, HanXRQChr15g0472961, HanXRQChr11g0353151, HanXRQChr10g0318271
9. H+ + (2S)-2-isopropyl-3-oxosuccinate => 4-methyl-2-oxopentanoate + CO2 (RXN-7800; spontaneous)
10. L-glutamate + 4-methyl-2-oxopentanoate <=> L-leucine + 2-oxoglutarate (EC 2.6.1.6, 2.6.1.42; BRANCHED-CHAINAMINOTRANSFERLEU-RXN)
   enzyme: leucine transaminase, encoded by HanXRQChr07g0190981, HanXRQChr13g0390911, HanXRQChr13g0390501, HanXRQChr13g0390511, HanXRQChr17g0569941, HanXRQChr02g0037091, HanXRQChr08g0226391, HanXRQChr08g0226411
[L-isoleucine biosynthesis I (from threonine)]
11. L-threonine => (Z)-2-aminobutenoate + H2O (RXN-15122)
   enzyme: threonine deaminase, encoded by HanXRQChr13g0400241, HanXRQChr01g0028181, HanXRQChr02g0052141, HanXRQChr11g0350771
12. (Z)-2-aminobutenoate => 2-iminobutanoate (RXN-15121; spontaneous)
13. 2-iminobutanoate + H2O => 2-oxobutanoate + ammonium (EC 3.5.99.10; RXN-15123; spontaneous)
   follows step 11
14. H+ + pyruvate + 2-oxobutanoate => (S)-2-aceto-2-hydroxybutanoate + CO2 (EC 2.2.1.6; ACETOOHBUTSYN-RXN)
   no enzyme is linked to this step in the database
   follows step 11
15. H+ + (S)-2-aceto-2-hydroxybutanoate + NADPH => (R)-2,3-dihydroxy-3-methylpentanoate + NADP+ (EC 1.1.1.86; ACETOOHBUTREDUCTOISOM-RXN)
   no enzyme is linked to this step in the database
16. (R)-2,3-dihydroxy-3-methylpentanoate => (3S)-3-methyl-2-oxopentanoate + H2O (EC 4.2.1.9; DIHYDROXYMETVALDEHYDRAT-RXN)
   no enzyme is linked to this step in the database
17. L-glutamate + (3S)-3-methyl-2-oxopentanoate => L-isoleucine + 2-oxoglutarate (EC 2.6.1.42; BRANCHED-CHAINAMINOTRANSFERILEU-RXN)
   no enzyme is linked to this step in the database

Genes (51): HanXRQChr07g0194661, HanXRQChr09g0269591, HanXRQChr09g0273191, HanXRQChr02g0034691, HanXRQChr08g0217971, HanXRQChr16g0526211, HanXRQChr13g0422371, HanXRQChr17g0539941, HanXRQChr17g0541211, HanXRQChr06g0171391, HanXRQChr03g0086961, HanXRQChr03g0067261, HanXRQChr03g0086661, HanXRQChr02g0059141, HanXRQChr02g0051221, HanXRQChr08g0218111, HanXRQChr14g0435331, HanXRQChr14g0435341, HanXRQChr02g0059571, HanXRQChr14g0426981, HanXRQChr14g0454131, HanXRQChr14g0426921, HanXRQChr14g0426931, HanXRQChr17g0556861, HanXRQChr02g0055051, HanXRQChr11g0345441, HanXRQChr11g0345431, HanXRQChr13g0417841, HanXRQChr14g0434761, HanXRQChr14g0434771, HanXRQChr01g0023041, HanXRQChr03g0088791, HanXRQChr16g0510241, HanXRQChr05g0163631, HanXRQChr01g0027931, HanXRQChr06g0181061, HanXRQChr15g0472961, HanXRQChr11g0353151, HanXRQChr10g0318271, HanXRQChr07g0190981, HanXRQChr13g0390911, HanXRQChr13g0390501, HanXRQChr13g0390511, HanXRQChr17g0569941, HanXRQChr02g0037091, HanXRQChr08g0226391, HanXRQChr08g0226411, HanXRQChr13g0400241, HanXRQChr01g0028181, HanXRQChr02g0052141, HanXRQChr11g0350771

Identifier: BRANCHED-CHAIN-AA-SYN-PWY
Synonyms: superpathway of L-leucine, L-valine, and L-isoleucine biosynthesis
Pathway class: Proteinogenic Amino Acid Biosynthesis
Sub-pathways: L-valine biosynthesis; L-isoleucine biosynthesis I (from threonine); L-leucine biosynthesis
Linked pathways: L-threonine -> L-threonine biosynthesis
Evidence in the reference record: computational
